EMBL GEMs Rickettsia canadensis str McKiel: Polyprenyl Metabolism
Organism: Rickettsia canadensis str McKiel
3 reactions and 1 gene.
The model file names no subsystems; reactions are grouped by the subsystem or pathway that their identifiers have in BiGG, VMH, KEGG or MetaCyc, so a group may be only a fragment of its pathway.

1. Decaprenyl synthase, EC 2.5.1.91
   Farnesyl diphosphate + 7 Isopentenyl diphosphate => 7 Diphosphate + All trans Decaprenyl diphosphate  (cytosol)
   Genes: WP_012148777.1

2. Undecaprenyl-diphosphate synthase
   Isopentenyl diphosphate + All trans Decaprenyl diphosphate => Diphosphate + Undecaprenyl diphosphate  (cytosol)
   Genes: WP_012148777.1

3. 2C-methyl-D-erythritol 2,4 cyclodiphosphate dehydratase
   2-C-methyl-D-erythritol 2,4-cyclodiphosphate + H+ => 1-hydroxy-2-methyl-2-(E)-butenyl 4-diphosphate + H2O  (cytosol)